Cell cycle

Organism: Triticum urartu
Source: Plant Reactome R-TUR-9640670; GO: cell cycle (GO:0007049)

Inferred computationally, by protein orthology, from the curated rice pathway; names of forms and residue numbers follow that pathway's proteins.

Part of: Cellular processes
Sub-pathways:
- Mitosis

Genes (sub-pathways included) (57): CYCH;1, EMB1968, EMB2813, LOC125506919, LOC125508309, LOC125508768, LOC125510910, LOC125511376, LOC125513081, LOC125514748, LOC125514761, LOC125514974, LOC125515619, LOC125520052, LOC125521713, LOC125526792, LOC125533962, LOC125535065, LOC125538975, LOC125544562, LOC125545022, LOC125548832, LOC125550363, LOC125550847, LOC125550987, LOC125551227, LOC125552476, LOC125553896, LOC125555968, LOC125556193, LOC125556194, MCM10, MCM2, MCM3, MCM4, MCM5, MEI1, ORC2, POLA2, POLD3, POLD4, PRL, PSF1, PSF2, RBR1, RFC2, SLD5, TuG1812G0100000441.01, TuG1812G0100001027.01, TuG1812G0100001578.01, TuG1812G0100001934.01, TuG1812G0200005007.01, TuG1812G0300003108.01, TuG1812G0500002343.01, TuG1812G0500002550.01, TuG1812G0700001587.01, TuG1812G0700004154.01